TCA cycle in Roseivirga echinicomitans KMM 6058
Subsystem of EMBL GEMs Roseivirga echinicomitans KMM 6058, a genome-scale metabolic model of Roseivirga echinicomitans KMM 6058. It holds 3 reactions and 5 genes.
The model file names no subsystems; reactions are grouped by the subsystem or pathway that their identifiers have in BiGG, VMH, KEGG or MetaCyc, so a group may be only a fragment of its pathway.

- ATP + Bicarbonate + Pyruvate => ADP + H+ + Oxaloacetate + Phosphate in the cytosol. Pyruvate carboxylase (EC 6.4.1.1), encoded by WP_068414518.1 or WP_068417035.1.
- NAD+ + Dihydrolipoamide => H+ + NADH + Lipoamide in the cytosol. Pyruvate dehydrogenase (dihydrolipoamide dehydrogenase) reversible (EC 1.8.1.4), encoded by WP_068409798.1 or WP_068418623.1.
- 2-Oxoglutarate + H+ + Lipoamide <=> CO2 + S Succinyldihydrolipoamide in the cytosol. Oxoglutarate dehydrogenase (lipoamide) (EC 1.2.4.2), encoded by WP_068418629.1.

Genes: WP_068418629.1, WP_068414518.1, WP_068417035.1, WP_068409798.1, WP_068418623.1